AMP biosynthesis via salvage pathway in Planifilum fimeticola

Class: Purine metabolism. Proteins placed by automatic annotation (unreviewed entries).

Sub-pathway: AMP from ADP
Step 1 of 1: adenylate kinase (EC 2.7.4.3). Genes: adk (CLV97_12652, A0A2T0LBR1)
  AMP + ATP = 2 ADP [RHEA:12973]

Sub-pathway: AMP from adenine
Step 1 of 1: adenine phosphoribosyltransferase (EC 2.4.2.7). Genes: apt (CLV97_1257, A0A2T0LBT0)
  AMP + diphosphate = 5-phospho-alpha-D-ribose 1-diphosphate + adenine [RHEA:16609]
